Organism: Glycine max
Source: MapMan bin assignment (PLAZA 5.0)

Genes assigned to this bin (1):
- LOC100807861 (probable galactinol--sucrose galactosyltransferase 2)

MapMan bin: Carbohydrate metabolism > oligosaccharide metabolism > raffinose alpha-galactosidase
Identifier: 3.4.4
Parent bin: Carbohydrate metabolism > oligosaccharide metabolism
